Guanine and Guanosine Salvage (PW513634)

Organism: [Clostridium] innocuum 2959
Category: Metabolic
Propagated by homology from PW002074

Reactions among these elements:
1. Guanosine monophosphate + Pyrophosphate <=> Guanine + Phosphoribosyl pyrophosphate; enzyme: Adenine phosphoribosyltransferase

Proteins:
Carbohydrate kinase; uridine phosphorylase; Adenine phosphoribosyltransferase

Genes in the diagram:
HMPREF1094_01824, HMPREF1094_03929, apt

Compounds and other labels in the diagram:
Adenosine diphosphate; Adenosine triphosphate; Guanine; Guanosine; Guanosine monophosphate; Hydrogen Ion; Phosphate; Phosphoribosyl pyrophosphate; Protein; Pyrophosphate; Ribose 1-phosphate

Summary:
Guanosine can be converted into guanine through a phosphate driven guanosine phosphorylase resulting in the release of an alpha-D-ribose 1 phosphate and a guanine. This compound in turn reacts with a PRPP through a guanine phosphoribosyltransferase resulting in the release of a pyrophosphate and a GMP. Guanosine can also react with and ATP driven guanosine kinase resulting in the release of an ADP, s hydrogen ion and a GMP